Galactose metabolism in Anaerovibrio lipolyticus

Class: Carbohydrate metabolism. Proteins placed by automatic annotation (unreviewed entries).

Member: UDP-glucose 4-epimerase (EC 5.1.3.2). Genes: NZ47_01065 (A0A0B2K4R9)
  UDP-alpha-D-glucose = UDP-alpha-D-galactose [RHEA:22168]
